L-tyrosine biosynthesis in Streptomyces corchorusii

Class: Amino-acid biosynthesis. Proteins placed by automatic annotation (unreviewed entries).

Sub-pathway: (4-hydroxyphenyl)pyruvate from prephenate (NAD(+) route)
Step 1 of 1: prephenate dehydrogenase (EC 1.3.1.12). Genes: AQJ11_36575 (A0A117QAM1)
  prephenate + NAD(+) = 3-(4-hydroxyphenyl)pyruvate + CO2 + NADH [RHEA:13869]
